One subsystem of EMBL GEMs Parabacteroides chartae DSM 24967, a genome-scale metabolic model of Parabacteroides chartae DSM 24967: 4 reactions and 5 genes.
The model file names no subsystems; reactions are grouped by the subsystem or pathway that their identifiers have in BiGG, VMH, KEGG or MetaCyc, so a group may be only a fragment of its pathway.

reaction | equation | compartment | EC | gene rule | PMID
2-oxoglutarate synthase (rev) | 2-Oxoglutarate + CoA + H+ + Oxidized ferredoxin => CO2 + Succinyl-CoA + Reduced ferredoxin | cytosol | 1.2.7.3 | - | -
Pyruvate carboxylase | ATP + Bicarbonate + Pyruvate => ADP + H+ + Oxaloacetate + Phosphate | cytosol | 6.4.1.1 | B5X57_RS11105 or B5X57_RS06950 or (accC and B5X57_RS12930) | -
Pyruvate dehydrogenase (dihydrolipoamide dehydrogenase) reversible | NAD+ + Dihydrolipoamide => H+ + NADH + Lipoamide | cytosol | 1.8.1.4 | lpdA or lpdA | -
Oxoglutarate dehydrogenase (lipoamide) | 2-Oxoglutarate + H+ + Lipoamide <=> CO2 + S Succinyldihydrolipoamide | cytosol | 1.2.4.2 | - | -

Subsystem: TCA cycle